# Small cell lung cancer - Equus caballus (horse)
KEGG pathway ecb05222
Organism: Equus caballus (horse) (Eukaryotes > Animals > Mammals > Perissodactyla)
Derived from the reference map by orthology, which does not show that the pathway is active here.
Class: Human Diseases > Cancer: specific types

Lung cancer is a leading cause of cancer death among men and women in industrialized countries. Small cell lung carcinoma (SCLC) is a highly aggressive neoplasm, which accounts for approximately 25% of all lung cancer cases. Molecular mechanisms altered in SCLC include induced expression of oncogene, MYC, and loss of tumorsuppressor genes, such as p53, PTEN, RB, and FHIT. The overexpression of MYC proteins in SCLC is largely a result of gene amplification. Such overexpression leads to more rapid proliferation and loss of terminal differentiation. Mutation or deletion of p53 or PTEN can lead to more rapid proliferation and reduced apoptosis. The retinoblastoma gene RB1 encodes a nuclear phosphoprotein that helps to regulate cell-cycle progression. The fragile histidine triad gene FHIT encodes the enzyme diadenosine triphosphate hydrolase, which is thought to have an indirect role in proapoptosis and cell-cycle control.

[Interactions and regulation (reference wiring, genes placed by orthology)]
Retinoate/9-cis-Retinoic acid has lost its interaction with the complex of RXRA/RXRB/RXRG + RARB.
BCL2 inhibits BAX.
TP53 has lost its interaction with CDKN1A, GADD45G/GADD45B/GADD45A, BAX, BAK1, DDB2 and POLK.
CYCS/CYCT has lost its interaction with CASP9.
CASP9 has lost its interaction with CASP3.
APAF1 has lost its interaction with CASP9.
E2F1/E2F2/E2F3 dissociates from RB1.
The complex of MAX + MYC induces expression of the complex of CDK4/CDK6 + CCND1 and CKS1B/CKS2.
The complex of MAX + MYC inhibits ZBTB17.
ZBTB17 induces expression of CDKN2B.
CDKN2B inhibits the complex of CDK4/CDK6 + CCND1.
The complex of CDK4/CDK6 + CCND1 phosphorylates RB1.
CKS1B/CKS2 activates SKP2.
SKP2 inhibits CDKN1B.
CDKN1B inhibits the complex of CCNE1/CCNE2 + CDK2.
The complex of CCNE1/CCNE2 + CDK2 phosphorylates RB1.
LAMC1 group (LAMC1, LAMB1, LAMA1, LAMA2, FN1, COL4A3, COL4A5, COL4A6, COL4A4, COL4A1, COL4A2, LAMA5, LAMA3, LAMA4, LAMB2, LAMB3, LAMB4, LAMC2, LAMC3) activates the complex of ITGB1 + ITGA2B group (ITGA2B, ITGA2, ITGA3, ITGA6, ITGAV).
The complex of ITGB1 + ITGA2B group activates PTK2.
PTK2 activates PIK3CD group (PIK3CD, PIK3CB, PIK3CA, PIK3R1, PIK3R3, PIK3R2).
PIK3CD group is linked to AKT3/AKT1/AKT2 via Phosphatidylinositol-3,4,5-trisphosphate.
AKT3/AKT1/AKT2 activates CHUK/IKBKB/IKBKG by phosphorylation.
CHUK/IKBKB/IKBKG phosphorylates NFKBIA.
NFKBIA dissociates from NFKB1/RELA.
NFKB1/RELA induces expression of CCND1, BIRC2 group (BIRC2, BIRC3, XIAP, BIRC7), BCL2L1, TRAF1 group (TRAF1, TRAF2, TRAF3, TRAF6, TRAF4, TRAF5), PTGS2 and NOS2.
PTEN has lost its interaction with Phosphatidylinositol-3,4,5-trisphosphate.

[Genes]
ITGA2B (100009697): integrin alpha-IIb precursor [K06476]
CASP3 (100034083): caspase-3 [K02187; EC 3.4.22.56]
CDKN2B (100034122): cyclin-dependent kinase 4 inhibitor B [K04685]
FN1 (100034189): fibronectin isoform X1 [K05717]
COL4A3 (100037402): collagen alpha-3(IV) chain [K06237]
IKBKB (100050167): inhibitor of nuclear factor kappa-B kinase subunit beta isoform X1 [K07209; EC 2.7.11.10]
PIK3R1 (100050227): phosphatidylinositol 3-kinase regulatory subunit alpha isoform X3 [K02649]
ZBTB17 (100050436): zinc finger and BTB domain-containing protein 17 isoform X2 [K10500]
BCL2 (100050934): apoptosis regulator Bcl-2 isoform X1 [K02161]
CDK4 (100051005): cyclin-dependent kinase 4 isoform X2 [K02089; EC 2.7.11.22]
DDB2 (100051180): DNA damage-binding protein 2 isoform X1 [K10140]
RARB (100051546): retinoic acid receptor beta isoform X1 [K08528]
PIK3CD (100051623): phosphatidylinositol 4,5-bisphosphate 3-kinase catalytic subunit delta isoform isoform X1 [K00922; EC 2.7.1.153]
PIK3CB (100051753): phosphatidylinositol 4,5-bisphosphate 3-kinase catalytic subunit beta isoform [K00922; EC 2.7.1.153]
CDK2 (100051790): cyclin-dependent kinase 2 isoform X2 [K02206; EC 2.7.11.22]
PIK3R3 (100052122): phosphatidylinositol 3-kinase regulatory subunit gamma isoform X1 [K02649]
E2F3 (100052248): transcription factor E2F3 isoform X1 [K06620]
TRAF6 (100052296): TNF receptor-associated factor 6 [K03175; EC 2.3.2.27]
APAF1 (100052552): apoptotic protease-activating factor 1 [K02084]
LAMB2 (100053539): laminin subunit beta-2 isoform X1 [K06243]
BCL2L1 (100053597): bcl-2-like protein 1 isoform X1 [K04570]
SKP2 (100053697): S-phase kinase-associated protein 2 isoform X1 [K03875]
CCNE1 (100053882): G1/S-specific cyclin-E1 [K06626]
CYCS (100053958): cytochrome c [K08738]
CASP9 (100054331): caspase-9 [K04399; EC 3.4.22.62]
COL4A5 (100054545): collagen alpha-5(IV) chain isoform X5 [K06237]
BAX (100054674): apoptosis regulator BAX isoform X1 [K02159]
AKT3 (100054961): RAC-gamma serine/threonine-protein kinase isoform X1 [K04456; EC 2.7.11.1]
GADD45G (100054996): growth arrest and DNA damage-inducible protein GADD45 gamma [K04402]
ITGB1 (100055024): integrin beta-1 precursor [K05719]
TRAF3 (100055110): TNF receptor-associated factor 3 [K03174]
TRAF5 (100055119): TNF receptor-associated factor 5 [K09849]
LAMC1 (100055269): laminin subunit gamma-1 [K05635]
CCNE2 (100055302): G1/S-specific cyclin-E2 isoform X1 [K06626]
ITGA3 (100056202): integrin alpha-3 isoform X1 [K06482]
LAMB3 (100056564): laminin subunit beta-3 [K06244]
RB1 (100057080): retinoblastoma-associated protein isoform X1 [K06618]
FHIT (100057165): bis(5'-adenosyl)-triphosphatase isoform X2 [K01522; EC 3.6.1.29]
RELA (100057483): transcription factor p65 [K04735]
E2F2 (100057866): transcription factor E2F2 isoform X2 [K09389]
NFKBIA (100058000): NF-kappa-B inhibitor alpha [K04734]
LAMA5 (100058057): laminin subunit alpha-5 [K06240]
PIK3CA (100058141): phosphatidylinositol 4,5-bisphosphate 3-kinase catalytic subunit alpha isoform isoform X1 [K00922; EC 2.7.1.153]
PTK2 (100058245): focal adhesion kinase 1 isoform X12 [K05725; EC 2.7.10.2]
IKBKG (100058432): NF-kappa-B essential modulator [K07210]
GADD45B (100059768): growth arrest and DNA damage-inducible protein GADD45 beta [K04402]
LAMA1 (100059860): laminin subunit alpha-1 isoform X1 [K05637]
COL4A6 (100060112): collagen alpha-6(IV) chain isoform X1 [K06237]
LAMB1 (100060360): laminin subunit beta-1 [K05636]
RXRG (100060371): retinoic acid receptor RXR-gamma isoform X1 [K08526]
LAMB4 (100060434): laminin subunit beta-4 isoform X1 [K06245]
XIAP (100060870): E3 ubiquitin-protein ligase XIAP isoform X1 [K04725; EC 2.3.2.27]
AKT1 (100061130): RAC-alpha serine/threonine-protein kinase isoform X1 [K04456; EC 2.7.11.1]
BIRC2 (100061273): baculoviral IAP repeat-containing protein 2 [K16060]
RXRB (100061303): retinoic acid receptor RXR-beta isoform X3 [K08525]
CDK6 (100061625): cyclin-dependent kinase 6 isoform X1 [K02091; EC 2.7.11.22]
BAK1 (100061755): bcl-2 homologous antagonist/killer [K14021]
TP53 (100062044): cellular tumor antigen p53 [K04451]
COL4A4 (100062160): collagen alpha-4(IV) chain isoform X1 [K06237]
PTEN (100062388): phosphatidylinositol 3,4,5-trisphosphate 3-phosphatase and dual-specificity protein phosphatase PTEN [K01110; EC 3.1.3.16, 3.1.3.48, 3.1.3.67]
MAX (100062536): protein max isoform X2 [K04453]
ITGA2 (100063367): integrin alpha-2 [K06481]
CDKN1A (100064022): cyclin-dependent kinase inhibitor 1 [K06625]
ITGA6 (100064056): integrin alpha-6 isoform X1 [K06485]
AKT2 (100064671): RAC-beta serine/threonine-protein kinase [K04456; EC 2.7.11.1]
POLK (100065534): DNA polymerase kappa [K03511; EC 2.7.7.7]
COL4A1 (100066148): collagen alpha-1(IV) chain [K06237]
COL4A2 (100066264): collagen alpha-2(IV) chain [K06237]
LAMA4 (100066875): laminin subunit alpha-4 isoform X2 [K06241]
TRAF1 (100067681): TNF receptor-associated factor 1 isoform X2 [K03172]
NFKB1 (100067894): nuclear factor NF-kappa-B p105 subunit isoform X4 [K02580]
TRAF2 (100068006): TNF receptor-associated factor 2 isoform X1 [K03173; EC 2.3.2.27]
MYC (100068097): myc proto-oncogene protein [K04377]
ITGAV (100068706): integrin alpha-V isoform X1 [K06487]
BIRC3 (100068894): baculoviral IAP repeat-containing protein 3 [K16060]
RXRA (100069096): retinoic acid receptor RXR-alpha isoform X1 [K08524]
E2F1 (100069192): transcription factor E2F1 [K17454]
LAMC3 (100069663): laminin subunit gamma-3 [K06247]
CHUK (100070393): inhibitor of nuclear factor kappa-B kinase subunit alpha isoform X1 [K04467; EC 2.7.11.10]
TRAF4 (100072085): TNF receptor-associated factor 4 isoform X1 [K09848]
LAMA2 (100073067): laminin subunit alpha-2 isoform X3 [K05637]
PIK3R2 (100146348): phosphatidylinositol 3-kinase regulatory subunit beta [K02649]
BIRC7 (100147373): baculoviral IAP repeat-containing protein 7 [K16061]
GADD45A (100630299): growth arrest and DNA damage-inducible protein GADD45 alpha [K04402]
CKS1B (100630884): cyclin-dependent kinases regulatory subunit 1 [K02219]
CCND1 (102149114): G1/S-specific cyclin-D1 [K04503]
CKS2 (106782489): cyclin-dependent kinases regulatory subunit 2 [K02219]
CYCT (111768755): cytochrome c [K08738]
CDKN1B (111773925): cyclin-dependent kinase inhibitor 1B [K06624]
LAMA3 (791238): laminin subunit alpha-3 isoform X1 [K06240]
LAMC2 (791245): laminin subunit gamma-2 precursor [K06246]
NOS2 (791246): nitric oxide synthase, inducible [K13241; EC 1.14.13.39]
PTGS2 (791253): prostaglandin G/H synthase 2 precursor [K11987; EC 1.14.99.1]

[Compounds on the reference map, across all species]
Retinoate; Phosphatidylinositol-3,4,5-trisphosphate; 9-cis-Retinoic acid

[Diseases]
Small cell lung cancer (H00013)

[Related pathways]
Cell cycle; p53 signaling pathway; PI3K-Akt signaling pathway; Apoptosis; Focal adhesion; ECM-receptor interaction

[References]
Osada H and Takahashi T. Genetic alterations of multiple tumor suppressors and oncogenes in the carcinogenesis and progression of lung cancer. Oncogene 21:7421-34 (2002) doi:10.1038/sj.onc.1205802
Yokota J et al. Genetic alterations responsible for metastatic phenotypes of lung cancer cells. Clin Exp Metastasis 20:189-93 (2003) doi:10.1023/a:1022978932215
Sanchez-Cespedes M. Dissecting the genetic alterations involved in lung carcinogenesis. Lung Cancer 40:111-21 (2003) doi:10.1016/S0169-5002(03)00033-3
Mitsuuchi Y and Testa JR. Cytogenetics and molecular genetics of lung cancer. Am J Med Genet 115:183-8 (2002) doi:10.1002/ajmg.10692
Kaye FJ. Molecular biology of lung cancer. Lung Cancer 34 Suppl 2:S35-41 (2001) doi:10.1016/S0169-5002(01)00342-7
Panani AD and Roussos C. Cytogenetic and molecular aspects of lung cancer. Cancer Lett 239:1-9 (2006) doi:10.1016/j.canlet.2005.06.030
Altucci L and Gronemeyer H. The promise of retinoids to fight against cancer. Nat Rev Cancer 1:181-93 (2001) doi:10.1038/35106036
Virmani AK et al. Promoter methylation and silencing of the retinoic acid receptor-beta gene in lung carcinomas. J Natl Cancer Inst 92:1303-7 (2000) doi:10.1093/jnci/92.16.1303
Sartorius UA and Krammer PH. Upregulation of Bcl-2 is involved in the mediation of chemotherapy resistance in human small cell lung cancer cell lines. Int J Cancer 97:584-92 (2002) doi:10.1002/ijc.10096
Adhikary S and Eilers M. Transcriptional regulation and transformation by Myc proteins. Nat Rev Mol Cell Biol 6:635-45 (2005) doi:10.1038/nrm1703
Spruck C et al. A CDK-independent function of mammalian Cks1: targeting of SCF(Skp2) to the CDK inhibitor p27Kip1. Mol Cell 7:639-50 (2001) doi:10.1016/S1097-2765(01)00210-6
Buttery RC et al. Small cell lung cancer: the importance of the extracellular matrix. Int J Biochem Cell Biol 36:1154-60 (2004) doi:10.1016/S1357-2725(03)00261-9
Yamada KM and Araki M. Tumor suppressor PTEN: modulator of cell signaling, growth, migration and apoptosis. J Cell Sci 114:2375-82 (2001)
Rintoul RC and Sethi T. The role of extracellular matrix in small-cell lung cancer. Lancet Oncol 2:437-42 (2001) doi:10.1016/S1470-2045(00)00421-6
Ekedahl J et al. Expression of inhibitor of apoptosis proteins in small- and non-small-cell lung carcinoma cells. Exp Cell Res 279:277-90 (2002) doi:10.1006/excr.2002.5608
Shivapurkar N et al. Apoptosis and lung cancer: a review. J Cell Biochem 88:885-98 (2003) doi:10.1002/jcb.10440
Weyhenmeyer B et al. Targeting the anti-apoptotic Bcl-2 family members for the treatment of cancer. Exp Oncol 34:192-9 (2012)
